Organism: Oryza alta
Source: MapMan bin assignment (PLAZA 5.0)

Genes assigned to this bin (10):
GWHGAZTO086836 GWHGAZTO038026 GWHGAZTO038041 GWHGAZTO095722 GWHGAZTO086838 GWHGAZTO049077 GWHGAZTO049078 GWHGAZTO038035 GWHGAZTO095723 GWHGAZTO095718

MapMan bin: Secondary metabolism > phenolics > flavonoid biosynthesis > flavonol glycosides > flavonol-3-O-glycoside rhamnosyltransferase
Identifier: 9.2.2.7.3
Parent bin: Secondary metabolism > phenolics > flavonoid biosynthesis > flavonol glycosides
